Glutamine biosynthesis in Anaerotignum propionicum DSM 1682 X2

Genome GCF_001561955.1 (Clostridia); 5 of 6 orthologous groups present.

- GdhA, Glutamate dehydrogenase (COG0334; EC 1.4.1.2;EC 1.4.1.4): CPRO_RS12720 (WP_066052544.1, 448 aa)
- GltB1, Glutamate synthase domain 1 (COG0067; EC 1.4.1.13): CPRO_RS02865 (WP_096348691.1, 1517 aa)
- GltB2, Glutamate synthase domain 2 (COG0069; EC 1.4.1.13): CPRO_RS02865 (WP_096348691.1, 1517 aa), CPRO_RS06160 (WP_066049158.1, 502 aa)
- GltB3, Glutamate synthase domain 3 (COG0070; EC 1.4.1.13): CPRO_RS02865 (WP_096348691.1, 1517 aa)
- GltD, NADPH-dependent glutamate synthase small chain (COG0493; EC 1.4.1.13): CPRO_RS02870 (WP_066047675.1, 494 aa), CPRO_RS10475 (WP_066051437.1, 425 aa), CPRO_RS14200 (WP_066053267.1, 463 aa)
Not found in this genome: GlnA (COG0174)
